Biotin metabolism in unclassified Roseburia (metagenomic species pangenome msp_0094)
Subsystem of Gut microbiome atlas model msp_0094, a genome-scale metabolic model of unclassified Roseburia (metagenomic species pangenome msp_0094). It holds 4 reactions.
The model file names no subsystems; reactions are grouped by the subsystem or pathway that their identifiers have in BiGG, VMH, KEGG or MetaCyc, so a group may be only a fragment of its pathway.

1. Biotin:CoA ligase (AMP-forming) (rxn00792), EC 6.2.1.11, 6.3.4.9, 6.3.4.10, 6.3.4.11, 6.3.4.15
   PPi + Biotinyl-5-AMP => ATP + H+ + BIOT  (cytosol)

2. 7,8-Diaminononanoate:carbon-dioxide cyclo-ligase (rxn02277), EC 6.3.3.3
   ATP + CO2 + 7-8-Diaminononanoate => ADP + Phosphate + 3 H+ + Dethiobiotin  (cytosol)

3. S-Adenosyl-L-methionine:8-amino-7-oxononanoate aminotransferase (rxn02312), EC 2.6.1.62
   7-8-Diaminononanoate + S-Adenosyl-4-methylthio-2-oxobutanoate => S-Adenosyl-L-methionine + 8-Amino-7-oxononanoate  (cytosol)

4. Biotinyl-5'-AMP:apo-[carboxylase] ligase (AMP-forming) (rxn06864), EC 6.3.4.9, 6.3.4.10, 6.3.4.11, 6.3.4.15
   Biotinyl-5-AMP + Apo-[carboxylase] => AMP + Holo-[carboxylase]  (cytosol)